L-proline degradation into L-glutamate in Aaosphaeria arxii CBS 175.79

Class: Amino-acid degradation. Proteins placed by automatic annotation (unreviewed entries).

Sub-pathway: L-glutamate from L-proline
Step 2 of 2: L-glutamate gamma-semialdehyde dehydrogenase (EC 1.2.1.88). Genes: BU24DRAFT_418321 (A0A6A5XZS6), BU24DRAFT_364936 (A0A6A5Y1T6)
  L-glutamate 5-semialdehyde + NAD(+) + H2O = L-glutamate + NADH + 2 H(+) [RHEA:30235]
